Pathway: Biosynthesis of various plant secondary metabolites - Moraxella canis
KEGG pathway mcah00999
Organism: Moraxella canis (Prokaryotes > Bacteria > other Gammaproteobacteria > Moraxella)
Genes are placed on KEGG's reference pathway by orthology. The organism may not use every step.
Only part of this genome's gene assignments is listed here.
Class: Metabolism > Biosynthesis of other secondary metabolites

[Reactions]
* L-Methionine => S-Adenosyl-L-methionine. Orthophosphate + Diphosphate + S-Adenosyl-L-methionine <=> ATP + L-Methionine + H2O (R00177, EC 2.5.1.6). Catalysed by S-adenosylmethionine synthetase: metK (U0021_08285).
* 3-Dehydroshikimate => 3,5-Dehydroshikimate. 3-Dehydroshikimate + NADP+ <=> 3,5-Dehydroshikimate + NADPH + H+ (R12885, EC 1.1.1.25). Catalysed by shikimate dehydrogenase: aroE (U0021_06160).
